Biosynthesis of various plant secondary metabolites - Rothia dentocariosa
KEGG pathway rdn00999
Organism: Rothia dentocariosa (Prokaryotes > Bacteria > Actinomycetota > Rothia)
Genes are placed on KEGG's reference pathway by orthology. The organism may not use every step.
Class: Metabolism > Biosynthesis of other secondary metabolites

## Reactions
* L-Methionine => S-Adenosyl-L-methionine. Orthophosphate + Diphosphate + S-Adenosyl-L-methionine <=> ATP + L-Methionine + H2O (R00177, EC 2.5.1.6). Catalysed by S-adenosylmethionine synthetase: metK (HMPREF0733_11983).
* 3-Dehydroshikimate => 3,5-Dehydroshikimate. 3-Dehydroshikimate + NADP+ <=> 3,5-Dehydroshikimate + NADPH + H+ (R12885, EC 1.1.1.25). Catalysed by shikimate dehydrogenase: HMPREF0733_10885.
